L-methionine biosynthesis via salvage pathway in Paenibacillus kribbensis

Class: Amino-acid biosynthesis. Proteins placed by automatic annotation (unreviewed entries).

Sub-pathway: S-methyl-5-thio-alpha-D-ribose 1-phosphate from S-methyl-5'-thioadenosine (hydrolase route)
Step 2 of 2: S-methyl-5-thioribose kinase (EC 2.7.1.100). Genes: mtnK (B4V02_17255, A0A222WP51)
  5-(methylsulfanyl)-D-ribose + ATP = 5-(methylsulfanyl)-alpha-D-ribose 1-phosphate + ADP + H(+) [RHEA:22312]

Sub-pathway: L-methionine from S-methyl-5-thio-alpha-D-ribose 1-phosphate
Step 1 of 6: S-methyl-5-thioribose-1-phosphate isomerase (EC 5.3.1.23). Genes: mtnA (B4V02_17260, A0A222WRB9)
  5-(methylsulfanyl)-alpha-D-ribose 1-phosphate = 5-(methylsulfanyl)-D-ribulose 1-phosphate [RHEA:19989]
Step 2 of 6: methylthioribulose 1-phosphate dehydratase (EC 4.2.1.109). Genes: mtnB (B4V02_10800, A0A222WKY0)
  5-(methylsulfanyl)-D-ribulose 1-phosphate = 5-methylsulfanyl-2,3-dioxopentyl phosphate + H2O [RHEA:15549]
Step 4 of 6: 2-hydroxy-3-keto-5-methylthiopentenyl-1-phosphate phosphatase (EC 3.1.3.87). Genes: mtnX (B4V02_10805, A0A222WN25)
  2-hydroxy-5-methylsulfanyl-3-oxopent-1-enyl phosphate + H2O = 1,2-dihydroxy-5-(methylsulfanyl)pent-1-en-3-one + phosphate [RHEA:14481]
Step 5 of 6: acireductone dioxygenase (Ni(2+)-requiring) (EC 1.13.11.53); acireductone dioxygenase (Fe(2+)-requiring) (EC 1.13.11.54). Genes: mtnD (B4V02_11345, A0A222WM79)
  1,2-dihydroxy-5-(methylsulfanyl)pent-1-en-3-one + O2 = 3-(methylsulfanyl)propanoate + CO + formate + 2 H(+) [RHEA:14161]
  1,2-dihydroxy-5-(methylsulfanyl)pent-1-en-3-one + O2 = 4-methylsulfanyl-2-oxobutanoate + formate + 2 H(+) [RHEA:24504]

Not placed at a step:
Other members. Genes: B4V02_09465 (A0A222WL94)
